MapMan bin: Multi-process regulation > Programmed Cell Death (PCD) system > vacuole-mediated cell death
Species: Musa acuminata
Database: MapMan bin assignment (PLAZA 5.0)
Identifier: 27.2.4
Parent bin: Multi-process regulation > Programmed Cell Death (PCD) system
Child terms with annotated genes: Multi-process regulation > Programmed Cell Death (PCD) system > vacuole-mediated cell death > cysteine proteinase (VPE) (7); Multi-process regulation > Programmed Cell Death (PCD) system > vacuole-mediated cell death > metacaspase-like regulator (MCP1) (5); Multi-process regulation > Programmed Cell Death (PCD) system > vacuole-mediated cell death > metacaspase-like regulator (MCP2) (3); Multi-process regulation > Programmed Cell Death (PCD) system > vacuole-mediated cell death > cysteine protease (XCP) (3)

Multi-process regulation > Programmed Cell Death (PCD) system > vacuole-mediated cell death > cysteine proteinase (VPE) (7):
Ma04_g31190, Ma01_g22990, Ma11_g03580, Ma01_g23210, Ma04_g16430, Ma06_g37610, Ma07_g25700

Multi-process regulation > Programmed Cell Death (PCD) system > vacuole-mediated cell death > metacaspase-like regulator (MCP1) (5):
Ma01_g05810, Ma01_g13340, Ma01_g13360, Ma02_g09560, Ma02_g20130

Multi-process regulation > Programmed Cell Death (PCD) system > vacuole-mediated cell death > metacaspase-like regulator (MCP2) (3):
Ma04_g10050, Ma07_g00360, Ma09_g11060

Multi-process regulation > Programmed Cell Death (PCD) system > vacuole-mediated cell death > cysteine protease (XCP) (3):
Ma02_g06870, Ma03_g03550, Ma03_g11440
